Organism: Streptomyces lunaelactis. Proteins placed by automatic annotation (unreviewed entries).

Sub-pathway: (S)-allantoin from urate
Step 1 of 3: factor independent urate hydroxylase (EC 1.7.3.3). Genes: pucL (SLUN_31845, A0A2R4TAH0)
  urate + O2 + H2O = 5-hydroxyisourate + H2O2 [RHEA:21368]

Pathway: urate degradation (purine metabolism) in Streptomyces lunaelactis.
